Organism: Sequoiadendron giganteum
Source: MapMan bin assignment (PLAZA 5.0)

Component (1):
SEGI_22122

Component (1):
SEGI_03959

Component (1):
SEGI_37812

MapMan bin: Cell cycle organisation > mitosis and meiosis > meiotic recombination > meiotic double strand break processing > MRE11-RAD50-NBS1 (MRN) complex
Identifier: 13.3.5.3.1
Parent bin: Cell cycle organisation > mitosis and meiosis > meiotic recombination > meiotic double strand break processing
Child terms with annotated genes: Cell cycle organisation > mitosis and meiosis > meiotic recombination > meiotic double strand break processing > MRE11-RAD50-NBS1 (MRN) complex > component MRE11 (1); Cell cycle organisation > mitosis and meiosis > meiotic recombination > meiotic double strand break processing > MRE11-RAD50-NBS1 (MRN) complex > component RAD50 (1); Cell cycle organisation > mitosis and meiosis > meiotic recombination > meiotic double strand break processing > MRE11-RAD50-NBS1 (MRN) complex > component NBS1 (1)
